# Metabolism of xenobiotics by cytochrome P450 - Xenia sp. Carnegie-2017 (soft corals)
KEGG pathway xen00980
Organism: Xenia sp. Carnegie-2017 (soft corals) (Eukaryotes > Animals > other Eumetazoa > Cnidarians)
Projected from a reference pathway through KEGG orthologs, so not all of it need apply to this organism.
Only part of this genome's gene assignments is listed here.
Class: Metabolism > Xenobiotics biodegradation and metabolism

## Reactions
  (1R,2S)-Naphthalene 1,2-oxide => (1R)-Hydroxy-(2R)-glutathionyl-1,2-dihydronaphthalene. (1R,2S)-Naphthalene 1,2-oxide + Glutathione <=> (1R)-Hydroxy-(2R)-glutathionyl-1,2-dihydronaphthalene (R07002, EC 2.5.1.18). Catalysed by prostaglandin-H2 D-isomerase / glutathione transferase: 124441659, 124458047.
  (1R,2S)-Naphthalene 1,2-oxide => 1,2-Dihydronaphthalene-1,2-diol. (1R,2S)-Naphthalene 1,2-oxide + H2O <=> 1,2-Dihydronaphthalene-1,2-diol (R07013, EC 3.3.2.9). Catalysed by microsomal epoxide hydrolase: 124459167.
  1,2-Dihydronaphthalene-1,2-diol => Naphthalene-1,2-diol. 1,2-Dihydronaphthalene-1,2-diol + NADP+ <=> Naphthalene-1,2-diol + NADPH + H+ (R07015, EC 1.3.1.20). Catalysed by dihydrodiol dehydrogenase / D-xylose 1-dehydrogenase (NADP): 124453659.
  (1S,2R)-Naphthalene 1,2-oxide => (1R)-Glutathionyl-(2R)-hydroxy-1,2-dihydronaphthalene. (1S,2R)-Naphthalene 1,2-oxide + Glutathione <=> (1R)-Glutathionyl-(2R)-hydroxy-1,2-dihydronaphthalene (R07003, EC 2.5.1.18). Catalysed by prostaglandin-H2 D-isomerase / glutathione transferase: 124441659, 124458047.
  (1S,2R)-Naphthalene 1,2-oxide => (1S)-Hydroxy-(2S)-glutathionyl-1,2-dihydronaphthalene. (1S,2R)-Naphthalene 1,2-oxide + Glutathione <=> (1S)-Hydroxy-(2S)-glutathionyl-1,2-dihydronaphthalene (R07004, EC 2.5.1.18). Catalysed by prostaglandin-H2 D-isomerase / glutathione transferase: 124441659, 124458047.
  (1S,2R)-Naphthalene 1,2-oxide => 1,2-Dihydronaphthalene-1,2-diol. (1S,2R)-Naphthalene 1,2-oxide + H2O <=> 1,2-Dihydronaphthalene-1,2-diol (R07014, EC 3.3.2.9). Catalysed by microsomal epoxide hydrolase: 124459167.
  1-Nitronaphthalene-7,8-oxide => 1-Nitro-7-hydroxy-8-glutathionyl-7,8-dihydronaphthalene. 1-Nitronaphthalene-7,8-oxide + Glutathione <=> 1-Nitro-7-hydroxy-8-glutathionyl-7,8-dihydronaphthalene (R07023, EC 2.5.1.18). Catalysed by prostaglandin-H2 D-isomerase / glutathione transferase: 124441659, 124458047.
  1-Nitronaphthalene-7,8-oxide => 1-Nitro-7-glutathionyl-8-hydroxy-7,8-dihydronaphthalene. 1-Nitronaphthalene-7,8-oxide + Glutathione <=> 1-Nitro-7-glutathionyl-8-hydroxy-7,8-dihydronaphthalene (R07024, EC 2.5.1.18). Catalysed by prostaglandin-H2 D-isomerase / glutathione transferase: 124441659, 124458047.
  1-Nitronaphthalene-5,6-oxide => 1-Nitro-5-hydroxy-6-glutathionyl-5,6-dihydronaphthalene. 1-Nitronaphthalene-5,6-oxide + Glutathione <=> 1-Nitro-5-hydroxy-6-glutathionyl-5,6-dihydronaphthalene (R07025, EC 2.5.1.18). Catalysed by prostaglandin-H2 D-isomerase / glutathione transferase: 124441659, 124458047.
  1-Nitronaphthalene-5,6-oxide => 1-Nitro-5-glutathionyl-6-hydroxy-5,6-dihydronaphthalene. 1-Nitronaphthalene-5,6-oxide + Glutathione <=> 1-Nitro-5-glutathionyl-6-hydroxy-5,6-dihydronaphthalene (R07026, EC 2.5.1.18). Catalysed by prostaglandin-H2 D-isomerase / glutathione transferase: 124441659, 124458047.
  1-Nitronaphthalene-5,6-oxide => 1-Nitro-5,6-dihydroxy-dihydronaphthalene. 1-Nitronaphthalene-5,6-oxide + H2O <=> 1-Nitro-5,6-dihydroxy-dihydronaphthalene (R07027, EC 3.3.2.9). Catalysed by microsomal epoxide hydrolase: 124459167.
  Bromobenzene-3,4-oxide => 3,4-Dihydro-3-hydroxy-4-S-glutathionyl bromobenzene. Bromobenzene-3,4-oxide + Glutathione <=> 3,4-Dihydro-3-hydroxy-4-S-glutathionyl bromobenzene (R07069, EC 2.5.1.18). Catalysed by prostaglandin-H2 D-isomerase / glutathione transferase: 124441659, 124458047.
  Bromobenzene-3,4-oxide => Bromobenzene-3,4-dihydrodiol. Bromobenzene-3,4-oxide + H2O <=> Bromobenzene-3,4-dihydrodiol (R07071, EC 3.3.2.9). Catalysed by microsomal epoxide hydrolase: 124459167.
  Bromobenzene-2,3-oxide => 2,3-Dihydro-2-S-glutathionyl-3-hydroxy bromobenzene. Bromobenzene-2,3-oxide + Glutathione <=> 2,3-Dihydro-2-S-glutathionyl-3-hydroxy bromobenzene (R07070, EC 2.5.1.18). Catalysed by prostaglandin-H2 D-isomerase / glutathione transferase: 124441659, 124458047.
  Bromobenzene-2,3-oxide => Bromobenzene-2,3-dihydrodiol. Bromobenzene-2,3-oxide + H2O <=> Bromobenzene-2,3-dihydrodiol (R07072, EC 3.3.2.9). Catalysed by microsomal epoxide hydrolase: 124459167.
  Benzo[a]pyrene-7,8-oxide => Benzo[a]pyrene-7,8-dihydrodiol. Benzo[a]pyrene-7,8-oxide + H2O <=> Benzo[a]pyrene-7,8-dihydrodiol (R07082, EC 3.3.2.9). Catalysed by microsomal epoxide hydrolase: 124459167.
  Benzo[a]pyrene-7,8-dihydrodiol => 7,8-Dihydro-7-hydroxy-8-S-glutathionyl-benzo[a]pyrene. Benzo[a]pyrene-7,8-dihydrodiol + Glutathione <=> 7,8-Dihydro-7-hydroxy-8-S-glutathionyl-benzo[a]pyrene + H2O (R07084, EC 2.5.1.18). Catalysed by prostaglandin-H2 D-isomerase / glutathione transferase: 124441659, 124458047.
  Benzo[a]pyrene-4,5-oxide => 4,5-Dihydro-4-hydroxy-5-S-glutathionyl-benzo[a]pyrene. Benzo[a]pyrene-4,5-oxide + Glutathione <=> 4,5-Dihydro-4-hydroxy-5-S-glutathionyl-benzo[a]pyrene (R07083, EC 2.5.1.18). Catalysed by prostaglandin-H2 D-isomerase / glutathione transferase: 124441659, 124458047.
  2,2-Dichloroacetaldehyde => S-(2,2-Dichloro-1-hydroxy)ethyl glutathione. 2,2-Dichloroacetaldehyde + Glutathione <=> S-(2,2-Dichloro-1-hydroxy)ethyl glutathione (R07091, EC 2.5.1.18). Catalysed by prostaglandin-H2 D-isomerase / glutathione transferase: 124441659, 124458047.
  1,1-Dichloroethylene epoxide => 2-(S-Glutathionyl)acetyl chloride. 1,1-Dichloroethylene epoxide + Glutathione <=> 2-(S-Glutathionyl)acetyl chloride + Hydrochloric acid (R07092, EC 2.5.1.18). Catalysed by prostaglandin-H2 D-isomerase / glutathione transferase: 124441659, 124458047.
  2-(S-Glutathionyl)acetyl chloride => 2-(S-Glutathionyl)acetyl glutathione. 2-(S-Glutathionyl)acetyl chloride + Glutathione <=> 2-(S-Glutathionyl)acetyl glutathione + Hydrochloric acid (R07094, EC 2.5.1.18). Catalysed by prostaglandin-H2 D-isomerase / glutathione transferase: 124441659, 124458047.
  Chloroacetyl chloride => S-(2-Chloroacetyl)glutathione. Chloroacetyl chloride + Glutathione <=> S-(2-Chloroacetyl)glutathione + Hydrochloric acid (R07093, EC 2.5.1.18). Catalysed by prostaglandin-H2 D-isomerase / glutathione transferase: 124441659, 124458047.
  Chloral hydrate => Trichloroethanol. Chloral hydrate + NADH + H+ <=> Trichloroethanol + NAD+ + H2O (R07105, EC 1.1.1.1). Catalysed by S-(hydroxymethyl)glutathione dehydrogenase / alcohol dehydrogenase: 124455580.
  Trichloroethanol <=> Trichloroethanol glucuronide. Trichloroethanol + UDP-glucuronate <=> Trichloroethanol glucuronide + UDP (R07106, EC 2.4.1.17). Catalysed by glucuronosyltransferase: 124445309, 124445310.
  Trichloroethene => S-(1,2-Dichlorovinyl)glutathione. Trichloroethene + Glutathione <=> S-(1,2-Dichlorovinyl)glutathione + Hydrochloric acid (R07100, EC 2.5.1.18). Catalysed by prostaglandin-H2 D-isomerase / glutathione transferase: 124441659, 124458047.
  2-Bromoacetaldehyde => S-(Formylmethyl)glutathione. 2-Bromoacetaldehyde + Glutathione <=> S-(Formylmethyl)glutathione + Hydrobromic acid (R07116, EC 2.5.1.18). Catalysed by prostaglandin-H2 D-isomerase / glutathione transferase: 124441659, 124458047.
  1,2-Dibromoethane => Glutathione episulfonium ion. 1,2-Dibromoethane + Glutathione + H+ <=> Glutathione episulfonium ion + 2 Hydrobromic acid (R07113, EC 2.5.1.18). Catalysed by prostaglandin-H2 D-isomerase / glutathione transferase: 124441659, 124458047.
  Aflatoxin B1-exo-8,9-epoxide => Aflatoxin B1exo-8,9-epoxide-GSH. Aflatoxin B1-exo-8,9-epoxide + Glutathione <=> Aflatoxin B1exo-8,9-epoxide-GSH (R09409, EC 2.5.1.18). Catalysed by prostaglandin-H2 D-isomerase / glutathione transferase: 124441659, 124458047.
  Aflatoxin B1-exo-8,9-epoxide => Aflatoxin B1 diol. Aflatoxin B1-exo-8,9-epoxide + H2O <=> Aflatoxin B1 diol (R09410, EC 3.3.2.9). Catalysed by microsomal epoxide hydrolase: 124459167.
  Aflatoxin B1 dialdehyde <=> 1,2,3,4-Tetrahydro-alpha,7-dihydroxy-beta-(hydroxymethyl)-9-methoxy-3,4-dioxocyclopenta[c][1]benzopyran-6-propanal (R09412). Catalysed by aflatoxin B1 aldehyde reductase: 124454669.
  1,2,3,4-Tetrahydro-alpha,7-dihydroxy-beta-(hydroxymethyl)-9-methoxy-3,4-dioxocyclopenta[c][1]benzopyran-6-propanal <=> 6-[2,3-Dihydroxy-1-(hydroxymethyl)propyl]-1,2-dihydro-7-hydroxy-9-methoxy-cyclopenta[c][1]benzopyran-3,4-dione (R09414). Catalysed by aflatoxin B1 aldehyde reductase: 124454669.
  Aflatoxin B1 dialdehyde <=> alpha-(1,2-Dihydroxyethyl)-1,2,3,4-tetrahydro-7-hydroxy-9-methoxy-3,4-dioxocyclopenta[c][1]benzopyran-6-acetaldehyde (R09413). Catalysed by aflatoxin B1 aldehyde reductase: 124454669.
  alpha-(1,2-Dihydroxyethyl)-1,2,3,4-tetrahydro-7-hydroxy-9-methoxy-3,4-dioxocyclopenta[c][1]benzopyran-6-acetaldehyde <=> 6-[2,3-Dihydroxy-1-(hydroxymethyl)propyl]-1,2-dihydro-7-hydroxy-9-methoxy-cyclopenta[c][1]benzopyran-3,4-dione (R09415). Catalysed by aflatoxin B1 aldehyde reductase: 124454669.
  1a,11b-Dihydro-4,9-dimethylbenz[a]anthra[3,4-b]oxirene => trans-3,4-Dihydro-3,4-dihydroxy-7,12-dimethylbenz[a]anthracene. 1a,11b-Dihydro-4,9-dimethylbenz[a]anthra[3,4-b]oxirene + H2O <=> trans-3,4-Dihydro-3,4-dihydroxy-7,12-dimethylbenz[a]anthracene (R09417, EC 3.3.2.9). Catalysed by microsomal epoxide hydrolase: 124459167.
  4-(N-Nitrosomethylamino)-1-(3-pyridyl)-1-butanone => 4-(Methylnitrosamino)-1-(3-pyridyl)-1-butanol. 4-(N-Nitrosomethylamino)-1-(3-pyridyl)-1-butanone + NADPH + H+ <=> 4-(Methylnitrosamino)-1-(3-pyridyl)-1-butanol + NADP+ (R09420, EC 1.1.1.146). Catalysed by corticosteroid 11-beta-dehydrogenase isozyme 1: 124439657.
  Links 4-(Methylnitrosamino)-1-(3-pyridyl)-1-butanol and 4-(Methylnitrosamino)-1-(3-pyridyl)-1-butanol glucuronide. 4-(Methylnitrosamino)-1-(3-pyridyl)-1-butanol + UDP-glucuronate <=> 4-(Methylnitrosamino)-1-(3-pyridyl)-1-butanol glucuronide + UDP (R09426, EC 2.4.1.17). Catalysed by glucuronosyltransferase: 124445309, 124445310.
  Links 4-(Methylnitrosamino)-1-(3-pyridyl)-1-butanol and NNAL-N-glucuronide. 4-(Methylnitrosamino)-1-(3-pyridyl)-1-butanol + UDP-glucuronate <=> NNAL-N-glucuronide + UDP (R09427, EC 2.4.1.17). Catalysed by glucuronosyltransferase: 124445309, 124445310.
  7,12-Dimethylbenz[a]anthracene 5,6-oxide => trans-5,6-Dihydro-5,6-dihydroxy-7,12-dimethylbenz[a]anthracene. 7,12-Dimethylbenz[a]anthracene 5,6-oxide + H2O <=> trans-5,6-Dihydro-5,6-dihydroxy-7,12-dimethylbenz[a]anthracene (R09443, EC 3.3.2.9). Catalysed by microsomal epoxide hydrolase: 124459167.
